Pathway: O-Antigen nucleotide sugar biosynthesis - Paracoccus tegillarcae
KEGG pathway paro00541
Organism: Paracoccus tegillarcae (Prokaryotes > Bacteria > Alphaproteobacteria > Paracoccus)
Derived from the reference map by orthology, which does not show that the pathway is active here.
Class: Metabolism > Glycan biosynthesis and metabolism

## dTDP-L-Rha biosynthesis, Glc-1P => dTDP-L-Rha (module M00793, complete in this genome)
Step 1: D-Glucose 1-phosphate => dTDP-glucose. dTTP + D-Glucose 1-phosphate <=> Diphosphate + dTDP-glucose (R02328, EC 2.7.7.24). Catalysed by glucose-1-phosphate thymidylyltransferase: rfbA (CUV01_09610).
Step 2: dTDP-glucose => dTDP-4-oxo-6-deoxy-D-glucose. dTDP-glucose <=> dTDP-4-oxo-6-deoxy-D-glucose + H2O (R06513, EC 4.2.1.46). Catalysed by dTDP-glucose 4,6-dehydratase: rfbB (CUV01_09600).
Step 3: dTDP-4-oxo-6-deoxy-D-glucose <=> dTDP-4-dehydro-beta-L-rhamnose (R06514, EC 5.1.3.13). Catalysed by dTDP-4-dehydrorhamnose 3,5-epimerase: rfbC (CUV01_09595).
Step 4: dTDP-4-dehydro-beta-L-rhamnose => dTDP-L-rhamnose. dTDP-L-rhamnose + NADP+ <=> dTDP-4-dehydro-beta-L-rhamnose + NADPH + H+ (R02777, EC 1.1.1.133). Catalysed by dTDP-4-dehydrorhamnose reductase: rfbD (CUV01_09605).

## GDP-L-Fuc biosynthesis, GDP-Man => GDP-L-Fuc (module M01016, complete in this genome)
Step 1: GDP-mannose => GDP-4-dehydro-6-deoxy-D-mannose. GDP-mannose <=> GDP-4-dehydro-6-deoxy-D-mannose + H2O (R00888, EC 4.2.1.47). Catalysed by GDPmannose 4,6-dehydratase: gmd (CUV01_17500).
Step 2: GDP-4-dehydro-6-deoxy-D-mannose => GDP-L-fucose. GDP-L-fucose + NADP+ <=> GDP-4-dehydro-6-deoxy-D-mannose + NADPH + H+ (R05692, EC 1.1.1.271). Catalysed by GDP-L-fucose synthase: CUV01_17490.

## CMP-KDO biosynthesis, ribulose-5P => CMP-KDO (module M00063, partly present)
Step 1: D-Ribulose 5-phosphate <=> D-Arabinose 5-phosphate. D-Arabinose 5-phosphate <=> D-Ribulose 5-phosphate (R01530, EC 5.3.1.13). Catalysed by arabinose-5-phosphate isomerase: CUV01_04730.
Step 2: D-Arabinose 5-phosphate => 3-Deoxy-D-manno-octulosonate 8-phosphate. 3-Deoxy-D-manno-octulosonate 8-phosphate + Orthophosphate <=> Phosphoenolpyruvate + D-Arabinose 5-phosphate + H2O (R03254, EC 2.5.1.55). Catalysed by 2-dehydro-3-deoxyphosphooctonate aldolase (KDO 8-P synthase): CUV01_14455.
Step 3: 3-Deoxy-D-manno-octulosonate 8-phosphate => 3-Deoxy-D-manno-octulosonate. Reaction R03350. No gene is listed for this step.
Step 4: 3-Deoxy-D-manno-octulosonate => CMP-3-deoxy-D-manno-octulosonate. CTP + 3-Deoxy-D-manno-octulosonate <=> Diphosphate + CMP-3-deoxy-D-manno-octulosonate (R03351, EC 2.7.7.38). Catalysed by 3-deoxy-manno-octulosonate cytidylyltransferase (CMP-KDO synthetase): CUV01_04325.

## Further reactions
  GDP-4-dehydro-6-deoxy-D-mannose => GDP-4-dehydro-3,6-dideoxy-alpha-D-mannose. GDP-4-dehydro-6-deoxy-D-mannose + L-Glutamate <=> GDP-4-dehydro-3,6-dideoxy-alpha-D-mannose + 2-Oxoglutarate + Ammonia (R11409, EC 4.2.1.168). Catalysed by GDP-4-dehydro-6-deoxy-alpha-D-mannose 3-dehydratase: CUV01_17505.
  D-Mannose 1-phosphate <=> GDP-mannose. GTP + D-Mannose 1-phosphate <=> Diphosphate + GDP-mannose (R00885, EC 2.7.7.13). Catalysed by mannose-1-phosphate guanylyltransferase / mannose-6-phosphate isomerase: CUV01_17495.
  D-Glucose 1-phosphate <=> UDP-glucose. UTP + D-Glucose 1-phosphate <=> Diphosphate + UDP-glucose (R00289, EC 2.7.7.9). Catalysed by UTP--glucose-1-phosphate uridylyltransferase: CUV01_04320, CUV01_06355.
  N-Acetyl-alpha-D-glucosamine 1-phosphate => UDP-N-acetyl-alpha-D-glucosamine. UTP + N-Acetyl-alpha-D-glucosamine 1-phosphate <=> Diphosphate + UDP-N-acetyl-alpha-D-glucosamine (R00416, EC 2.7.7.23). Catalysed by bifunctional UDP-N-acetylglucosamine pyrophosphorylase / glucosamine-1-phosphate N-acetyltransferase: glmU (CUV01_00895).

## Modules complete in this genome
  dTDP-L-Rha biosynthesis, Glc-1P => dTDP-L-Rha (M00793)
  GDP-L-Fuc biosynthesis, GDP-Man => GDP-L-Fuc (M01016)
